L-phenylalanine degradation in Frigoriglobus tundricola

Class: Amino-acid degradation. Proteins placed by automatic annotation (unreviewed entries).

Other members. Genes: FTUN_7080 (A0A6M5Z004)
